Organism: Tranquillimonas rosea. Proteins placed by automatic annotation (unreviewed entries).

Other members. Genes: SAMN04490244_103196 (A0A1H9SGF3), SAMN04490244_11288 (A0A1H9WQX9)

Pathway: osmoregulated periplasmic glucan (OPG) biosynthesis (glycan metabolism) in Tranquillimonas rosea.
